EMBL GEMs Ruegeria conchae TW15: genome-scale metabolic model of Ruegeria conchae TW15
Built automatically with CarveMe from the RefSeq genome (Machado et al. 2018, PMID 30192979).

The model has 1694 reactions, 1214 metabolites and 921 genes. Metabolites by compartment: cytosol 869, periplasm 196, extracellular space 149.
The model file names no subsystems; reactions are grouped by the subsystem or pathway that their identifiers have in BiGG, VMH, KEGG or MetaCyc, so a group may be only a fragment of its pathway.

Subsystems (reactions, genes):
- Exchange and demand reactions: 153, 0
- Cofactor and Prosthetic Group Biosynthesis: 134, 115
- Glycerophospholipid metabolism: 130, 16
- Transport, Inner Membrane: 116, 93
- Cell Envelope Biosynthesis: 115, 41
- Alternate Carbon Metabolism: 100, 96
- Nucleotide Salvage Pathway: 96, 49
- Transport, Outer Membrane Porin: 76, 5
- Transport: 62, 90
- Membrane Lipid Metabolism: 58, 36
- Arginine and proline metabolism: 38, 36
- Inorganic Ion Transport and Metabolism: 30, 24
- Murein Recycling: 29, 20
- Transport, extracellular: 27, 16
- Transport, Outer Membrane: 20, 7
- Purine and Pyrimidine Biosynthesis: 20, 18
- Tyrosine, Tryptophan, and Phenylalanine Metabolism: 19, 31
- Methionine Metabolism: 18, 12
- Reactions with no subsystem: 18, 12
- Glycolysis / Gluconeogenesis: 18, 21
- Lysine metabolism: 17, 11
- Valine, leucine, and isoleucine metabolism: 17, 24
- Oxidative Phosphorylation: 17, 24
- Histidine metabolism: 16, 20
- Lipopolysaccharide Biosynthesis / Recycling: 15, 9
- PHAs Metabolism: 14, 2
- Pyruvate metabolism: 13, 15
- Threonine and Lysine Metabolism: 13, 14
- Folate Metabolism: 13, 13
- Pentose phosphate pathway: 12, 12
- Amino acids and related molecules: 11, 9
- Murein Biosynthesis: 11, 8
- Cysteine Metabolism: 10, 17
- Glycine and Serine Metabolism: 10, 11
- Citric Acid Cycle: 9, 10
- 4 hydroxyphenylacetate catabolism: 8, 10
- Aromatic Compounds Degradation, B Ketoadipate pathway: 8, 7
- Carbohydrates and related molecules: 8, 4
- Nitrogen metabolism: 7, 12
- Tyrosine metabolism: 6, 8
- Nucleotides and nucleic acids: 6, 5
- Aromatic Compound degradation: 6, 4
- Lipids: 6, 3
- Alanine and Aspartate Metabolism: 6, 13
- Anaplerotic Reactions: 6, 8
- Polyprenyl Metabolism: 5, 2
- Central Metabolism: 5, 7
- NAD Metabolism: 5, 3
- Vitamins and Cofactor Biosynthesis: 4, 4
- Butanoate metabolism: 4, 3
- Nucleotides: 4, 3
- Amino Acid Metabolism: 4, 5
- Methylglyoxal Metabolism: 4, 5
- Valine, leucine and isoleucine degradation: 4, 2
- Glycine, serine, alanine, and threonine metabolism: 4, 4
- Glycolysis: 3, 2
- Fatty Acid Degradation: 3, 4
- TCA cycle: 3, 6
- Glycerolipid metabolism: 3, 4
- Sulfur metabolism: 3, 2
- Other Amino Acid Metabolism: 3, 6
- Folate biosynthesis: 3, 2
- Pyrimidine catabolism: 3, 3
- Fatty acid activation: 3, 5
- Fructose and mannose metabolism: 3, 3
- Phosphate and sulfur: 3, 1
- Glutamate metabolism: 3, 9
- Glyoxylate and dicarboxylate metabolism: 3, 6
- Pyrimidine metabolism: 3, 2
- Fatty acid synthesis: 3, 2
- Phenylalanine metabolism: 3, 7
- Nucleotide Metabolism: 2, 3
- Redox Metabolism: 2, 3
- Alanine, aspartate and glutamate metabolism: 2, 3
- Glycine, serine and threonine metabolism: 2, 2
- Alternate Carbon and Nitrogen source, Amines and Polyamines Metabolism: 2, 3
- Aromatic Compounds Degradation, Toluene Pathway: 2, 2
- Riboflavin metabolism: 2, 2
- Galactose metabolism: 2, 0
- Glyoxylate Metabolism: 2, 3
- Biomass and maintenance functions: 2, 3
- Gluconeogenesis: 2, 1
- Respiration: 2, 1
- Pentose and glucuronate interconversions: 2, 1
- Benzoate degradation: 1, 2
- Propanoate metabolism: 1, 2
- Coenzymes and prosthetic groups: 1, 1
- Purine metabolism (De novo): 1, 2
- Stickland Reaction: 1, 1
- Other function: 1, 1
- Phenylacetyl-CoA pathway: 1, 3
- Fatty Acid Metabolism: 1, 0
- Methane metabolism: 1, 3
- Wood Ljungadhl Pathway: 1, 1
- Membrane bioenergetics: 1, 0
- Photosynthesis: 1, 0
- Putative Transporters: 1, 0
- One carbon pool by folate: 1, 5
- Membrane Metabolism: 1, 0
- Purine metabolism: 1, 1
- Terpenoid backbone biosynthesis: 1, 2
- Fatty acid elongation: 1, 2
- Channel-type facilitator: 1, 5
- Starch and sucrose metabolism: 1, 1
- Inositol phosphate metabolism: 1, 2
- 1 2 Propanediol Catabolism: 1, 1
- Inositol Metabolism: 1, 1
- Other: 1, 0
- Glutathione metabolism: 1, 2
- Vitamin B6 metabolism: 1, 2
- Pyridoxine Metabolism: 1, 1
- Secondary transporters: 1, 0
- Oxidoreduction of electron transfer metabolites: 1, 1
- SUCC transport: 1, 1
- Cofactor and Prosthetic Group Metabolism: 1, 3
- ATP-driven transport: 1, 5
- Tryptophan metabolism: 1, 6
- UREA CYCLE: 1, 7
- Transport, ABC system: 1, 5

Biomass reaction Biomass reaction: 0.000215957 10-Formyltetrahydrofolate + 0.497466 L-Alanine + 0.000215957 S-Adenosyl-L-methionine + 0.286451 L-Arginine + 0.233442 L-Asparagine + 0.233442 L-Aspartate + 52.4155 ATP + 0.00504062 Calcium + 0.00504062 Chloride + 0.000557809 Coenzyme A + 9.68419e-05 Co2+ + 0.129292 CTP + 0.000686609 Cu2+ + 0.0886878 L-Cysteine + 0.0253397 DATP + 0.0261638 DCTP + 0.0261638 DGTP + 0.0253397 DTTP + 0.000215957 Flavin adenine dinucleotide oxidized + 0.00650293 Fe2+ + 0.00756142 Fe3+ + 0.254849 L-Glutamine + 0.254849 L-Glutamate + 0.59329 Glycine + 0.208303 GTP + 47.0666 H2O + 0.0917461 L-Histidine + 0.281354 L-Isoleucine + 0.189029 Potassium + 0.436303 L-Leucine + 0.332324 L-Lysine + 0.148832 L-Methionine + 0.00840103 Magnesium + 0.000215957 5,10-Methylenetetrahydrofolate + 0.000669178 Mn2+ + 9.68419e-05 Menaquinol 8 + 0.00177318 Nicotinamide adenine dinucleotide + 0.000432883 Nicotinamide adenine dinucleotide phosphate + 0.179414 L-Phenylalanine + 0.214074 L-Proline + 0.000215957 Pyridoxal 5'-phosphate + 0.000215957 Riboflavin + 0.208977 L-Serine + 0.004201 Sulfate + 0.000215957 5,6,7,8-Tetrahydrofolate + 0.000215957 Thiamine diphosphate + 0.245675 L-Threonine + 0.0550478 L-Tryptophan + 0.133541 L-Tyrosine + 0.0968419 Undecaprenyl-diphospho-N-acetylmuramoyl-(N-acetylglucosamine)-L-ala-D-glu-meso-2,6-diaminopimeloyl-D-ala-D-ala + 0.139553 UTP + 0.409798 L-Valine + 0.000330231 Zinc => 52.2462 ADP + 52.2462 H+ + 52.242 Phosphate + 0.749462 Diphosphate